Gluconeogenesis in Gracilibacillus dipsosauri

Class: Carbohydrate biosynthesis. Proteins placed by automatic annotation (unreviewed entries).

Member: fructose-bisphosphatase (EC 3.1.3.11). Genes: fbp (DLJ74_02565, A0A317L1Y9)
  beta-D-fructose 1,6-bisphosphate + H2O = beta-D-fructose 6-phosphate + phosphate [RHEA:11064]
Member: glucose-6-phosphate isomerase (EC 5.3.1.9). Genes: pgi (DLJ74_11875, A0A317KYC0)
  alpha-D-glucose 6-phosphate = beta-D-fructose 6-phosphate [RHEA:11816]
Member: triose-phosphate isomerase (EC 5.3.1.1). Genes: tpiA (DLJ74_04455, A0A317L1W7)
  D-glyceraldehyde 3-phosphate = dihydroxyacetone phosphate [RHEA:18585]
